# 9 > 3 > 2 > 3

Organism: Solanum tuberosum
Source: MapMan bin assignment (Mercator4 v7, UniTato)

Genes assigned to this bin (1):
- Soltu.DM.03G013100

Identifier: 9.3.2.3
Parent bin: Redox homeostasis > thiol-based redox regulation > peroxiredoxin activities
